Riboflavin biosynthesis in Mycolicibacterium sediminis

Class: Cofactor biosynthesis. Proteins placed by automatic annotation (unreviewed entries).

Sub-pathway: 2-hydroxy-3-oxobutyl phosphate from D-ribulose 5-phosphate
Step 1 of 1: 3,4-dihydroxy-2-butanone-4-phosphate synthase (EC 4.1.99.12); GTP cyclohydrolase II (EC 3.5.4.25). Genes: ribAB (MSEDJ_37770, A0A7I7QTN4)
  D-ribulose 5-phosphate = (2S)-2-hydroxy-3-oxobutyl phosphate + formate + H(+) [RHEA:18457]
  GTP + 4 H2O = 2,5-diamino-6-hydroxy-4-(5-phosphoribosylamino)-pyrimidine + formate + 2 phosphate + 3 H(+) [RHEA:23704]

Sub-pathway: 5-amino-6-(D-ribitylamino)uracil from GTP
Step 1 of 4: GTP cyclohydrolase II (EC 3.5.4.25). Genes: MSEDJ_28570 (A0A7I7QQY5)
  GTP + 4 H2O = 2,5-diamino-6-hydroxy-4-(5-phosphoribosylamino)-pyrimidine + formate + 2 phosphate + 3 H(+) [RHEA:23704]
Step 2 of 4: diaminohydroxyphosphoribosylaminopyrimidine deaminase (EC 3.5.4.26); 5-amino-6-(5-phosphoribosylamino)uracil reductase (EC 1.1.1.193). Genes: ribD (MSEDJ_37710, A0A7I7QTX0)
  2,5-diamino-6-hydroxy-4-(5-phosphoribosylamino)-pyrimidine + H2O + H(+) = 5-amino-6-(5-phospho-D-ribosylamino)uracil + NH4(+) [RHEA:21868]
  5-amino-6-(5-phospho-D-ribitylamino)uracil + NADP(+) = 5-amino-6-(5-phospho-D-ribosylamino)uracil + NADPH + H(+) [RHEA:17845]

Sub-pathway: riboflavin from 2-hydroxy-3-oxobutyl phosphate and 5-amino-6-(D-ribitylamino)uracil
Step 1 of 2: 6,7-dimethyl-8-ribityllumazine synthase (EC 2.5.1.78). Genes: ribE_2 (MSEDJ_37780, A0A7I7QTS9)
  (2S)-2-hydroxy-3-oxobutyl phosphate + 5-amino-6-(D-ribitylamino)uracil = 6,7-dimethyl-8-(1-D-ribityl)lumazine + phosphate + 2 H2O + H(+) [RHEA:26152]

Not placed at a step:
Other members. Genes: MSEDJ_44760 (A0A7I7QWP9)
